# Phytohormone action > signalling peptides > NCRP (non-cysteine-rich-peptide) category > CEP-peptide activity

Organism: Lupinus albus
Source: MapMan bin assignment (PLAZA 5.0)

Phytohormone action > signalling peptides > NCRP (non-cysteine-rich-peptide) category > CEP-peptide activity > CEP-precursor polypeptide (19):
- Lalb_Chr09g0325071
- Lalb_Chr16g0378441
- Lalb_Chr09g0333721
- Lalb_Chr16g0388291
- Lalb_Chr05g0226651
- Lalb_Chr14g0368851
- Lalb_Chr16g0378251
- Lalb_Chr09g0333711
- Lalb_Chr05g0226631
- Lalb_Chr16g0378261
- Lalb_Chr09g0323081
- Lalb_Chr05g0226641
- Lalb_Chr16g0380461
- Lalb_Chr16g0378431
- Lalb_Chr05g0213221
- Lalb_Chr05g0213241
- Lalb_Chr11g0062531
- Lalb_Chr05g0213231
- Lalb_Chr05g0215191

Phytohormone action > signalling peptides > NCRP (non-cysteine-rich-peptide) category > CEP-peptide activity > CEP-peptide receptor (CEPR) (3):
Lalb_Chr08g0242791, Lalb_Chr11g0064721, Lalb_Chr19g0140451

Identifier: 11.10.1.3
Parent bin: Phytohormone action > signalling peptides > NCRP (non-cysteine-rich-peptide) category
Child terms with annotated genes: Phytohormone action > signalling peptides > NCRP (non-cysteine-rich-peptide) category > CEP-peptide activity > CEP-precursor polypeptide (19); Phytohormone action > signalling peptides > NCRP (non-cysteine-rich-peptide) category > CEP-peptide activity > CEP-peptide receptor (CEPR) (3)
